Organism: Thalassotalea piscium. Proteins placed by automatic annotation (unreviewed entries).

Member: D-glycero-beta-D-manno-heptose-7-phosphate kinase (EC 2.7.1.167); D-glycero-beta-D-manno-heptose 1-phosphate adenylyltransferase (EC 2.7.7.70). Genes: hldE (HNQ55_001512, A0A7X0NGN2)
  D-glycero-beta-D-manno-heptose 7-phosphate + ATP = D-glycero-beta-D-manno-heptose 1,7-bisphosphate + ADP + H(+) [RHEA:27473]
  D-glycero-beta-D-manno-heptose 1-phosphate + ATP + H(+) = ADP-D-glycero-beta-D-manno-heptose + diphosphate [RHEA:27465]
Member: lipid IVA 3-deoxy-D-manno-octulosonic acid transferase (EC 2.4.99.12). Genes: HNQ55_000505 (A0A7X0NEP0)
  lipid IVA (E. coli) + CMP-3-deoxy-beta-D-manno-octulosonate = alpha-Kdo-(2->6)-lipid IVA (E. coli) + CMP + H(+) [RHEA:28066]
Member: 3-deoxy-D-manno-octulosonic acid kinase (EC 2.7.1.166). Genes: kdkA (HNQ55_000508, A0A7X0NES3)
  an alpha-Kdo-(2->6)-lipid IVA + ATP = a 4-O-phospho-alpha-Kdo-(2->6)-lipid IVA + ADP + H(+) [RHEA:74271]

Pathway: LPS core biosynthesis (bacterial outer membrane biogenesis) in Thalassotalea piscium.
